D-glucarate degradation in Sphingomonas psychrotolerans

Class: Carbohydrate acid metabolism. Proteins placed by automatic annotation (unreviewed entries).

Sub-pathway: 2,5-dioxopentanoate from D-glucarate
Step 2 of 2: 5-dehydro-4-deoxyglucarate dehydratase (EC 4.2.1.41). Genes: kdgD (CVN68_20440, A0A2K8MLN5)
  5-dehydro-4-deoxy-D-glucarate + H(+) = 2,5-dioxopentanoate + CO2 + H2O [RHEA:24608]
